2591848.3 (emmamglass/ProbioticsAndWomensHealth): Tyrosine metabolism
Organism: Tsukamurella sputi
16 reactions and 20 genes.
The model file names no subsystems; reactions are grouped by the subsystem or pathway that their identifiers have in BiGG, VMH, KEGG or MetaCyc, so a group may be only a fragment of its pathway.
The model names genes by KEGG entries, such as sti:Sthe_2803. These are probably homologs, not this organism's own genes.

1. 5-Oxopent-3-ene-1,2,5-tricarboxylate carboxy-lyase (rxn03041_c), EC 4.1.1.68
   5-Carboxy-2-oxohept-3-enedioate + H+ → 2-Hydroxyhepta-2,4-dienedioate + CO2  (cytosol)
   Genes: sti:Sthe_2803 or agg:C1N71_04410

2. rxn02885 (rxn02885_c), EC 5.3.2.M1, 5.3.3.-
   2-Oxohept-3-enedioate ⇌ 2-Hydroxyhepta-2,4-dienedioate  (cytosol)
   Genes: sti:Sthe_2803 or agg:C1N71_04410

3. 4-(2-Aminoethyl)-1,2-benzenediol:oxygen (rxn27000_c), EC 1.4.3.21, 1.4.3.4, 1.4.3.6
   Dopamine + H2O + O2 → Protocatechuatealdehyde + NH3 + H2O2  (cytosol)
   Genes: tsm:ASU32_00825 or myv:G155_02700 or lse:F1C12_10840

4. Tyramine:oxygen oxidoreductase(deaminating)(flavin-containing) (rxn01715_c), EC 1.4.3.21, 1.4.3.4, 1.4.3.6
   Tyramine + H2O + O2 → 4-Hydroxyphenylacetaldehyde + NH3 + H2O2  (cytosol)
   Genes: tsm:ASU32_00825 or myv:G155_02700 or lse:F1C12_10840

5. 4-Hydroxyphenylethanol:NAD+ oxidoreductase (rxn38669_c), EC 1.1.1.1, 1.1.1.90
   NADH + H+ + 4-Hydroxyphenylacetaldehyde ⇌ Tyrosol + NAD  (cytosol)
   Genes: tsm:ASU32_12925

6. 4-Fumarylacetoacetate fumarylhydrola (rxn38106_c), EC 3.7.1.2
   Fumarylacetoacetate + H2O → H+ + Fumarate + Acetoacetate  (cytosol)
   Genes: tsm:ASU32_22505

7. 3-Maleylpyruvate cis-trans-isomerase (rxn02728_c), EC 5.2.1.2, 5.2.1.4
   Maleylpyruvate ⇌ 3-Fumarylpyruvate  (cytosol)
   Genes: kfv:AS188_13410 or muz:H4N58_11025

8. Adrenaline Oxidase (rxn21212_c), EC 1.4.3.4
   L-Adrenaline + H2O + O2 → H2O2 + Methanamine + 3,4-Dihydroxymandelaldehyde  (cytosol)
   Genes: myv:G155_02700

9. 3,4-Dihydroxyphenylglycolaldehyde Reductase (rxn38318_c), EC 1.1.1.1
   3,4-Dihydroxymandelaldehyde + NADH + H+ ⇌ 3,4-Dihydroxyphenylethyleneglycol + NAD  (cytosol)
   Genes: paus:NCTC13651_01146 or pca:Pcar_2506 or lbj:LBJ_2359 or mdx:BTO20_12475 or sve:SVEN_6776 or rle:pRL120042 or tpr:Tpau_3448

10. Normetanephrine Oxidase (rxn21214_c), EC 1.4.3.4
   L-Normetanephrine + H2O + O2 → 3-Methoxy-4-hydroxyphenylglycolaldehyde + NH3 + H2O2  (cytosol)
   Genes: myv:G155_02700

11. Metanephrine Oxidase (rxn21216_c), EC 1.4.3.4
   L-Metanephrine + H2O + O2 → H2O2 + Methanamine + 3-Methoxy-4-hydroxyphenylglycolaldehyde  (cytosol)
   Genes: myv:G155_02700

12. 3-Methoxytyramine:Oxygen Oxidoreductase (Deaminating) (Copper-Containing) (rxn03342_c), EC 1.4.3.4
   3-Methoxytyramine + H2O + O2 → 3-Methoxy-4-hydroxyphenylacetaldehyde + NH3 + H2O2  (cytosol)
   Genes: myv:G155_02700

13. Noradrenaline Oxidase (rxn21211_c), EC 1.4.3.4
   Arterenol + H2O + O2 → NH3 + H2O2 + 3,4-Dihydroxymandelaldehyde  (cytosol)
   Genes: myv:G155_02700

14. 5-carboxymethyl-2-hydroxymuconic-semialdehyde:NAD+ oxidoreductase (rxn03055_c), EC 1.1.1.312, 1.2.1.45, 1.2.1.60
   5-Carboxymethyl-2-hydroxymuconic semialdehyde + H2O + NAD ⇌ 5-Carboxymethyl-2-hydroxymuconate + NADH + 2 H+  (cytosol)
   Genes: agg:C1N71_04400

15. Homogentisate 1,2-dioxygenase (rxn32572_c), EC 1.13.11.5
   O2 + Homogentisate → 4-Maleylacetoacetate + H+  (cytosol)
   Genes: tsm:ASU32_22495

16. 3,4-Dihydroxy-L-Phenylalanine:Oxygen 4,5-Oxidoreductase (Recyclizing) (rxn01494_c), EC 1.13.11.-, 1.13.11.29
   L-Dopa + O2 → 4-(L-Alanin-3-yl)-2-hydroxy-cis,cis-muconate 6-semialdehyde + H+  (cytosol)
   Genes: mtv:RVBD_0781 or tsm:ASU32_05160

Genes: paus:NCTC13651_01146, pca:Pcar_2506, lbj:LBJ_2359, mdx:BTO20_12475, sve:SVEN_6776, rle:pRL120042, tpr:Tpau_3448, sti:Sthe_2803, agg:C1N71_04410, tsm:ASU32_00825, myv:G155_02700, lse:F1C12_10840, tsm:ASU32_12925, tsm:ASU32_22505, kfv:AS188_13410, muz:H4N58_11025, agg:C1N71_04400, tsm:ASU32_22495, mtv:RVBD_0781, tsm:ASU32_05160